# RNA processing > organelle machinery > ribonuclease activities

Organism: Aquilegia oxysepala
Source: MapMan bin assignment (PLAZA 5.0)

RNA processing > organelle machinery > ribonuclease activities > polynucleotide phosphorylase (PNP) (2):
Aqoxy3G02862, Aqoxy1G00512

RNA processing > organelle machinery > ribonuclease activities > exoribonuclease (RNase R) (1):
Aqoxy2G02218

RNA processing > organelle machinery > ribonuclease activities > endoribonuclease (RNase E) (1):
Aqoxy3G02224

RNA processing > organelle machinery > ribonuclease activities > exo-/endoribonuclease (RNase J) (1):
Aqoxy3G01499

RNA processing > organelle machinery > ribonuclease activities > endoribonuclease (CSP41) (2):
Aqoxy2G03331, Aqoxy7G03338

RNA processing > organelle machinery > ribonuclease activities > exoribonuclease (ERIL) (2):
Aqoxy4G00685, Aqoxy4G00591

RNA processing > organelle machinery > ribonuclease activities > endoribonuclease (MNU) (1):
Aqoxy5G02078

RNA processing > organelle machinery > ribonuclease activities > endoribonuclease (RNC3/4) (1):
Aqoxy7G04049

RNA processing > organelle machinery > ribonuclease activities > endoribonuclease (YbeY) (1):
Aqoxy5G01364

Identifier: 16.11.1
Parent bin: RNA processing > organelle machinery
Child terms with annotated genes: RNA processing > organelle machinery > ribonuclease activities > polynucleotide phosphorylase (PNP) (2); RNA processing > organelle machinery > ribonuclease activities > exoribonuclease (RNase R) (1); RNA processing > organelle machinery > ribonuclease activities > endoribonuclease (RNase E) (1); RNA processing > organelle machinery > ribonuclease activities > exo-/endoribonuclease (RNase J) (1); RNA processing > organelle machinery > ribonuclease activities > endoribonuclease (CSP41) (2); RNA processing > organelle machinery > ribonuclease activities > exoribonuclease (ERIL) (2); RNA processing > organelle machinery > ribonuclease activities > endoribonuclease (MNU) (1); RNA processing > organelle machinery > ribonuclease activities > endoribonuclease (RNC3/4) (1); RNA processing > organelle machinery > ribonuclease activities > endoribonuclease (YbeY) (1)
